# Bacterial chemotaxis - Klebsiella huaxiensis
KEGG pathway klw02030
Organism: Klebsiella huaxiensis (Prokaryotes > Bacteria > Enterobacteria > Klebsiella)
The steps and any description are KEGG's general ones. This genome's genes are matched to them by orthology.
Class: Cellular Processes > Cell motility

[Interactions and regulation (reference wiring, genes placed by orthology)]
Maltose activates malE.
D-Ribose activates rbsB group (rbsB, DA718_01060 [rbsB], DA718_14670 [rbsB], DA718_19865 [rbsB], DA718_20235 [rbsB], DA718_21100 [rbsB]).
D-Galactose activates mglB.
Dipeptide activates DA718_01255 [dppA]/DA718_15170 [dppA]/DA718_15285 [dppA].

[Genes]
malE (DA718_27560): maltose/maltodextrin ABC transporter substrate-binding protein MalE [K10108]
DA718_01060: sugar ABC transporter substrate-binding protein [K10439]
DA718_14670: LacI family transcriptional regulator [K10439]
DA718_19865: LacI family transcriptional regulator [K10439]
DA718_20235: sugar ABC transporter substrate-binding protein [K10439]
DA718_21100: ABC transporter substrate-binding protein [K10439]
rbsB (DA718_29330): ribose ABC transporter substrate-binding protein RbsB [K10439]
mglB (DA718_09085): galactose/glucose ABC transporter substrate-binding protein MglB [K10540]
DA718_01255: ABC transporter substrate-binding protein [K12368]
DA718_15170: ABC transporter substrate-binding protein [K12368]
DA718_15285: ABC transporter substrate-binding protein [K12368]
